A KEGG organism pathway
Organism: Cruoricaptor ignavus (Prokaryotes > Bacteria > Bacteroidota > Cruoricaptor)
Genes are placed on KEGG's reference pathway by orthology. The organism may not use every step.
Only part of this genome's gene assignments is listed here.

Reactions:
  (S)-3-Hydroxyhexadecanoyl-CoA <=> 3-Oxopalmitoyl-CoA. (S)-3-Hydroxyhexadecanoyl-CoA + NAD+ <=> 3-Oxopalmitoyl-CoA + NADH + H+ (R04737, EC 1.1.1.35). Catalysed by 3-hydroxyacyl-CoA dehydrogenase: IMZ16_02280.
  3-Oxopalmitoyl-CoA <=> Tetradecanoyl-CoA + Acetyl-CoA. Tetradecanoyl-CoA + Acetyl-CoA <=> CoA + 3-Oxopalmitoyl-CoA (R03991, EC 2.3.1.16). Catalysed by acetyl-CoA acyltransferase: IMZ16_02285.
  (S)-3-Hydroxytetradecanoyl-CoA <=> 3-Oxotetradecanoyl-CoA. (S)-3-Hydroxytetradecanoyl-CoA + NAD+ <=> 3-Oxotetradecanoyl-CoA + NADH (R04739, EC 1.1.1.35). Catalysed by 3-hydroxyacyl-CoA dehydrogenase: IMZ16_02280.
  3-Oxotetradecanoyl-CoA <=> Lauroyl-CoA + Acetyl-CoA. Lauroyl-CoA + Acetyl-CoA <=> CoA + 3-Oxotetradecanoyl-CoA (R03858, EC 2.3.1.16). Catalysed by acetyl-CoA acyltransferase: IMZ16_02285.
  (S)-3-Hydroxydodecanoyl-CoA <=> 3-Oxododecanoyl-CoA. (S)-3-Hydroxydodecanoyl-CoA + NAD+ <=> 3-Oxododecanoyl-CoA + NADH + H+ (R04741, EC 1.1.1.35). Catalysed by 3-hydroxyacyl-CoA dehydrogenase: IMZ16_02280.
  3-Oxododecanoyl-CoA <=> Decanoyl-CoA + Acetyl-CoA. Decanoyl-CoA + Acetyl-CoA <=> CoA + 3-Oxododecanoyl-CoA (R04742, EC 2.3.1.16). Catalysed by acetyl-CoA acyltransferase: IMZ16_02285.
  (S)-Hydroxydecanoyl-CoA <=> 3-Oxodecanoyl-CoA. (S)-Hydroxydecanoyl-CoA + NAD+ <=> 3-Oxodecanoyl-CoA + NADH + H+ (R04743, EC 1.1.1.35). Catalysed by 3-hydroxyacyl-CoA dehydrogenase: IMZ16_02280.
  3-Oxodecanoyl-CoA <=> Octanoyl-CoA + Acetyl-CoA. Octanoyl-CoA + Acetyl-CoA <=> CoA + 3-Oxodecanoyl-CoA (R03778, EC 2.3.1.16). Catalysed by acetyl-CoA acyltransferase: IMZ16_02285.
  (S)-3-Hydroxyoctanoyl-CoA <=> 3-Oxooctanoyl-CoA. (S)-3-Hydroxyoctanoyl-CoA + NAD+ <=> 3-Oxooctanoyl-CoA + NADH + H+ (R04745, EC 1.1.1.35). Catalysed by 3-hydroxyacyl-CoA dehydrogenase: IMZ16_02280.
  3-Oxooctanoyl-CoA <=> Hexanoyl-CoA + Acetyl-CoA. Hexanoyl-CoA + Acetyl-CoA <=> CoA + 3-Oxooctanoyl-CoA (R04747, EC 2.3.1.16). Catalysed by acetyl-CoA acyltransferase: IMZ16_02285.
  (S)-Hydroxyhexanoyl-CoA <=> 3-Oxohexanoyl-CoA. (S)-Hydroxyhexanoyl-CoA + NAD+ <=> 3-Oxohexanoyl-CoA + NADH + H+ (R04748, EC 1.1.1.35). Catalysed by 3-hydroxyacyl-CoA dehydrogenase: IMZ16_02280.
  3-Oxohexanoyl-CoA <=> Butanoyl-CoA + Acetyl-CoA. Acetyl-CoA + Butanoyl-CoA <=> CoA + 3-Oxohexanoyl-CoA (R01177, EC 2.3.1.16, 2.3.1.9). Catalysed by acetyl-CoA C-acetyltransferase: IMZ16_00705; acetyl-CoA acyltransferase: IMZ16_02285.
  (S)-3-Hydroxybutanoyl-CoA <=> Acetoacetyl-CoA. (S)-3-Hydroxybutanoyl-CoA + NAD+ <=> Acetoacetyl-CoA + NADH + H+ (R01975, EC 1.1.1.35). Catalysed by 3-hydroxyacyl-CoA dehydrogenase: IMZ16_02280.
  Acetoacetyl-CoA <=> Acetyl-CoA. 2 Acetyl-CoA <=> CoA + Acetoacetyl-CoA (R00238, EC 2.3.1.16, 2.3.1.9). Catalysed by acetyl-CoA C-acetyltransferase: IMZ16_00705; acetyl-CoA acyltransferase: IMZ16_02285.
  Hexadecanoic acid <=> Palmitoyl-CoA. ATP + Hexadecanoic acid + CoA <=> AMP + Palmitoyl-CoA + Diphosphate (R01280, EC 6.2.1.3). Catalysed by long-chain-fatty-acid---CoA ligase: IMZ16_02470, IMZ16_02475, IMZ16_09355.

This pathway is Fatty acid degradation - Cruoricaptor ignavus.
KEGG pathway civ00071
Class: Metabolism > Lipid metabolism

Modules complete in this genome:
  beta-Oxidation, acyl-CoA synthesis (M00086)
